A KEGG organism pathway
Organism: Carnobacterium sp. 17-4 (Prokaryotes > Bacteria > Bacilli > Carnobacterium)
Projected from a reference pathway through KEGG orthologs, so not all of it need apply to this organism.

[Reactions]
3-Oxo-OPC8-CoA => OPC6-CoA. OPC6-CoA + Acetyl-CoA <=> CoA + 3-Oxo-OPC8-CoA (R07891, EC 2.3.1.16). Catalysed by acetyl-CoA acyltransferase: fadA (CAR_c16340).
3-Oxo-OPC6-CoA => OPC4-CoA. OPC4-CoA + Acetyl-CoA <=> CoA + 3-Oxo-OPC6-CoA (R07895, EC 2.3.1.16). Catalysed by acetyl-CoA acyltransferase: fadA.
3-Oxo-OPC4-CoA => (+)-7-Isojasmonic acid CoA. (+)-7-Isojasmonic acid CoA + Acetyl-CoA <=> CoA + 3-Oxo-OPC4-CoA (R07899, EC 2.3.1.16). Catalysed by acetyl-CoA acyltransferase: fadA.

The pathway described above: alpha-Linolenic acid metabolism - Carnobacterium sp. 17-4
KEGG pathway crn00592
Class: Metabolism > Lipid metabolism
